# glycogen metabolic pathway

Organism: Chinchilla lanigera
Source: Rat Genome Database Pathway Ontology annotations
Evidence codes: ISO sequence orthology

Those metabolic reactions involved in the synthesis, utilization and/or degradation of glycogen, a highly branched polysaccharide that constitutes the major form of glucose storage in the cell.

Genes annotated directly (4):
- Gck (glucokinase): ISO PMID:14627435
- Gckr (glucokinase regulator): ISO PMID:14627435
- Gys2 (glycogen synthase 2): ISO PMID:15138155
- Pygl (glycogen phosphorylase L): ISO PMID:15138155

Further genes annotated to more specific terms (27):
Ppp1r3a, Phka1, Pgm1, Ppp1r3c, Ppp1r3b, Calm3, Gsk3b, Gys1, Gbe1, Ppp1r3d, Pgm2, Gyg1, Calm1, Gsk3a, Ppp1ca, Phkb, Pgm3, Phkg2, Phkg1, Calm2, Ppp1r3e, Ppp1cc, Pygb, Agl, Ppp1cb,
Pygm, Phka2

Identifier: PW:0000533
Parent terms: is a carbohydrate metabolic pathway
Child terms with annotated genes: glycogen biosynthetic pathway (18); glycogen degradation pathway (23)
